ccrgem Chondrus 1.3: vitamin E biosynthesis (tocotrienols)
Organism: Chondrus crispus
3 reactions and 2 genes.

1. S-adenosyl-L-methionine:delta-tocotrienol 5-O-methyltransferase (RXN-14919)
   δ-tocotrienol + S-adenosyl-L-methionine => S-adenosyl-L-homocysteine + H+ + β-tocotrienol  (cytosol)
   Genes: CHC_T00000837001_1

2. S-adenosyl-L-methionine:6-geranylgeranyl-2-methylbenzene-1,4-diol C3-methyltransferase (RXN-14917)
   2-methyl-6-geranylgeranyl-1,4-benzoquinol + S-adenosyl-L-methionine => S-adenosyl-L-homocysteine + H+ + 2,3-dimethyl-6-geranylgeranyl-1,4-benzoquinol  (cytosol)
   Genes: CHC_T00009101001_1

3. S-adenosyl-L-methionine:gamma-tocotrienol 5-O-methyltransferase (RXN-14918)
   γ-tocotrienol + S-adenosyl-L-methionine => S-adenosyl-L-homocysteine + α-tocotrienol + H+  (cytosol)
   Genes: CHC_T00000837001_1

Genes: CHC_T00000837001_1, CHC_T00009101001_1